Organism: Galactobacter valiniphilus. Proteins placed by automatic annotation (unreviewed entries).

Sub-pathway: D-fructose 6-phosphate from N-acetylneuraminate
Step 3 of 5: N-acylglucosamine-6-phosphate 2-epimerase (EC 5.1.3.9). Genes: nanE (DWB68_02120, A0A399JDW7)
  an N-acyl-D-glucosamine 6-phosphate = an N-acyl-D-mannosamine 6-phosphate [RHEA:23932]

Pathway: N-acetylneuraminate degradation (amino-sugar metabolism) in Galactobacter valiniphilus.
